# Sulfur relay system - Planktothrix pseudagardhii
KEGG pathway ppsu04122
Organism: Planktothrix pseudagardhii (Prokaryotes > Bacteria > Cyanobacteriota > Planktothrix)
Genes are placed on KEGG's reference pathway by orthology. The organism may not use every step.
Class: Genetic Information Processing > Folding, sorting and degradation

Interactions and regulation (reference wiring, genes placed by orthology)
* Nfs1/nifS1/iscS activates sseA.
* Nfs1/nifS1/iscS activates moeZ.

Genes
* mnmA (NO713_00086): tRNA-specific 2-thiouridylase MnmA [K00566; EC 2.8.1.13]
* sseA (NO713_03646): putative 3-mercaptopyruvate sulfurtransferase [K01011; EC 2.8.1.1, 2.8.1.2]
* ycf40 (NO713_04986): sulfur carrier protein [K03154]
* moaE (NO713_03761): Molybdopterin synthase catalytic subunit [K03635; EC 2.8.1.12]
* moaC (NO713_04289): Cyclic pyranopterin monophosphate synthase [K03637; EC 4.6.1.17]
* moaB (NO713_02833): Molybdenum cofactor biosynthesis protein B [K03638; EC 2.7.7.75]
* moaA (NO713_03490): GTP 3',8-cyclase [K03639; EC 4.1.99.22]
* Nfs1 (NO713_00839): Cysteine desulfurase, mitochondrial [K04487; EC 2.8.1.7]
* nifS1 (NO713_02604): Cysteine desulfurase 1 [K04487; EC 2.8.1.7]
* iscS (NO713_03684): Cysteine desulfurase IscS [K04487; EC 2.8.1.7]
* moeZ (NO713_02272): putative adenylyltransferase/sulfurtransferase MoeZ [K21147; EC 2.7.7.80, 2.7.7.-, 2.8.1.11, 2.8.1.-]
